Organism: Arabidopsis thaliana
Source: MapMan bin assignment (MapMan store resource 532)

Genes assigned to this bin (6):
- FLS2
- FLS3 (flavonol synthase 3)
- FLS1 (flavonol synthase 1)
- FLS4 (flavonol synthase 4)
- FLS6 (flavonol synthase 6)
- FLS5 (flavonol synthase 5)

MapMan bin: Secondary metabolism > phenolics > flavonoid biosynthesis > flavonols > flavonol synthase
Identifier: 9.2.2.6.1
Parent bin: Secondary metabolism > phenolics > flavonoid biosynthesis > flavonols
